Acetyl-CoA biosynthesis in Pontibacillus halophilus JSM 076056 = DSM 19796

Class: Metabolic intermediate biosynthesis. Proteins placed by automatic annotation (unreviewed entries).

Sub-pathway: acetyl-CoA from acetate
Step 1 of 2: acetate kinase (EC 2.7.2.1). Genes: ackA (N781_09860, A0A0A5IBY3)
  acetate + ATP = acetyl phosphate + ADP [RHEA:11352]
